AMP biosynthesis via de novo pathway in Psilopogon haemacephalus

Class: Purine metabolism. Proteins placed by automatic annotation (unreviewed entries).

Sub-pathway: AMP from IMP
Step 1 of 2: adenylosuccinate synthase (EC 6.3.4.4). Genes: Adssl1a (PSIHAE_R05019, A0A7K9BLZ5), Adss (PSIHAE_R06804, A0A7K9CA45)
  IMP + L-aspartate + GTP = N(6)-(1,2-dicarboxyethyl)-AMP + GDP + phosphate + 2 H(+) [RHEA:15753]
